A KEGG organism pathway
Organism: Paenibacillus albicereus (Prokaryotes > Bacteria > Bacilli > Paenibacillus)
Derived from the reference map by orthology, which does not show that the pathway is active here.

Genes:
- fliE (HGI30_12435): flagellar hook-basal body complex protein FliE [K02408]
- fliF (HGI30_12430): flagellar M-ring protein FliF [K02409]
- fliG (HGI30_12425): flagellar motor switch protein FliG [K02410]
- HGI30_12420: flagellar assembly protein FliH [K02411]
- fliI (HGI30_12415): flagellar protein export ATPase FliI [K02412; EC 7.4.2.8]
- fliJ (HGI30_12410): flagellar export protein FliJ [K02413]
- HGI30_12400: flagellar hook-length control protein FliK [K02414]
- HGI30_12380: flagellar basal body protein FliL [K02415]
- fliM (HGI30_12375): flagellar motor switch protein FliM [K02416]
- fliY (HGI30_12370): flagellar motor switch phosphatase FliY [K02417]
- HGI30_12360: hypothetical protein [K02418]
- fliP (HGI30_12355): flagellar type III secretion system pore protein FliP [K02419]
- fliQ (HGI30_12350): flagellar biosynthesis protein FliQ [K02420]
- fliR (HGI30_12345): flagellar type III secretion system protein FliR [K02421]
- flhA (HGI30_12335): flagellar biosynthesis protein FlhA [K02400]
- flhB (HGI30_12340): flagellar biosynthesis protein FlhB [K02401]
- flgB (HGI30_12445): flagellar basal body rod protein FlgB [K02387]
- flgC (HGI30_12440): flagellar basal body rod protein FlgC [K02388]
- HGI30_12395: flagellar hook capping protein [K02389]
- HGI30_12390: flagellar hook-basal body complex protein [K02390]
- HGI30_21275: flagellar hook-basal body protein [K02391]
- HGI30_21270: flagellar hook-basal body protein [K02392]
- flgK (HGI30_21130): flagellar hook-associated protein FlgK [K02396]
- flgL (HGI30_21125): flagellar hook-associated protein FlgL [K02397]
- HGI30_21105: flagellin [K02406]
- fliD (HGI30_21095): flagellar filament capping protein FliD [K02407]
- fliS (HGI30_21090): flagellar export chaperone FliS [K02422]
- motA (HGI30_00695): flagellar motor stator protein MotA [K02556]
- HGI30_02705: flagellar motor protein [K02556]
- motB (HGI30_00690): flagellar motor protein MotB [K02557]
- HGI30_02700: flagellar motor protein MotB [K02557]
- flgM (HGI30_21140): flagellar biosynthesis anti-sigma factor FlgM [K02398]
- HGI30_21920: transporter substrate-binding domain-containing protein [K02424]
- rpoD (HGI30_13850): RNA polymerase sigma factor RpoD [K03086]
- rpoN (HGI30_22280): RNA polymerase factor sigma-54 [K03092]
- HGI30_12290: FliA/WhiG family RNA polymerase sigma factor [K02405]

Name of this pathway: Flagellar assembly - Paenibacillus albicereus
KEGG pathway palr02040
Class: Cellular Processes > Cell motility
